L-valine biosynthesis in Microbispora bryophytorum

Class: Amino-acid biosynthesis. Proteins placed by automatic annotation (unreviewed entries).

Sub-pathway: L-valine from pyruvate
Step 1 of 4: acetolactate synthase (EC 2.2.1.6). Genes: ilvH (GCM10011574_49950, A0A8H9LCZ0), ilvB (GCM10011574_49940, A0A8H9LIE0)
  2 pyruvate + H(+) = (2S)-2-acetolactate + CO2 [RHEA:25249]
Step 2 of 4: ketol-acid reductoisomerase (NADP(+)) (EC 1.1.1.86); ketol-acid reductoisomerase [NAD(P)(+)] (EC 1.1.1.383). Genes: ilvC1 (GCM10011574_49960, A0A8H9H3B8)
  (2R)-2,3-dihydroxy-3-methylbutanoate + NADP(+) = (2S)-2-acetolactate + NADPH + H(+) [RHEA:22068]
  (2R,3R)-2,3-dihydroxy-3-methylpentanoate + NADP(+) = (S)-2-ethyl-2-hydroxy-3-oxobutanoate + NADPH + H(+) [RHEA:13493]
Step 3 of 4: dihydroxy-acid dehydratase (EC 4.2.1.9). Genes: ilvD (GCM10011574_39840, A0A8H9H0K1)
  (2R)-2,3-dihydroxy-3-methylbutanoate = 3-methyl-2-oxobutanoate + H2O [RHEA:24809]
  (2R,3R)-2,3-dihydroxy-3-methylpentanoate = (S)-3-methyl-2-oxopentanoate + H2O [RHEA:27694]
Step 4 of 4: branched-chain-amino-acid transaminase (EC 2.6.1.42). Genes: ilvE (GCM10011574_50030, A0A8H9H648)
  L-isoleucine + 2-oxoglutarate = (S)-3-methyl-2-oxopentanoate + L-glutamate [RHEA:24801]
  L-valine + 2-oxoglutarate = 3-methyl-2-oxobutanoate + L-glutamate [RHEA:24813]
  L-leucine + 2-oxoglutarate = 4-methyl-2-oxopentanoate + L-glutamate [RHEA:18321]
